Clusters of the STRING functional association network
Organism: Caenorhabditis elegans
Each line gives the genes, then the name.

osm-9, gtl-1, trpa-1, ocr-1, trpa-2, trp-2, gon-2, ocr-2, ocr-3, ced-11 -> TRP channels
gtl-1, trpa-2, trp-2, ocr-3, ced-11 -> TRP channels
rfc-3, rfc-1, rfc-4, F44B9.8, rfc-2 -> DNA replication factor C complex
sulp-1, ndx-6, gtl-2, sulp-4, mct-3, mct-5 -> Mixed, incl. STAS domain, and ADP-ribose diphosphatase activity
F35E8.10, F35E8.13, nhr-22, dmd-7, kqt-2, cah-4, gpa-7, dhs-4, cyp-34A4, nspe-2, lips-15, kqt-3, svop-1 -> Mixed, incl. Potassium ion export across plasma membrane, and Reversible hydration of carbon dioxide
nhr-22, dmd-7, kqt-2, gpa-7, dhs-4 -> Mixed, incl. Potassium ion export across plasma membrane, and G-protein alpha subunit, group I
F35E8.10, F35E8.13, cah-4, cyp-34A4, nspe-2, lips-15 -> Mixed, incl. Reversible hydration of carbon dioxide, and Protein of unknown function DUF1412
nhr-148, nhr-150, npax-4, nhr-152, nhr-94, nhr-155, nhr-72, nhr-157, nhr-159, ceh-43, nhr-138, srt-58, nhr-2, nhr-161, nhr-166, ets-8, nhr-171, nhr-137, nhr-264, nhr-281, nhr-21, npax-1, nhr-108, sox-3, nhr-82, nhr-39, nhr-18, nhr-103, unc-39, nhr-192, nhr-97, nhr-38, nhr-51, nhr-196, nhr-197, nhr-198, pax-2, nhr-205, nhr-207, npax-3, nhr-270, nhr-84, ast-1, nhr-16, nhr-222, nhr-285, ceh-32, nhr-145, nhr-146, nhr-238, csp-1, nhr-242, nhr-248, nhr-9, nhr-253, nhr-254 -> c4 zinc finger in nuclear hormone receptors
nhr-148, nhr-150, npax-4, nhr-94, nhr-155, nhr-72, nhr-157, nhr-159, ceh-43, nhr-138, srt-58, nhr-2, nhr-161, nhr-166, ets-8, nhr-171, nhr-137, nhr-21, npax-1, nhr-108, sox-3, nhr-82, nhr-39, nhr-18, nhr-103, unc-39, nhr-192, nhr-97, nhr-38, nhr-196, nhr-197, pax-2, nhr-205, nhr-207, npax-3, nhr-270, nhr-84, ast-1, nhr-16, nhr-222, nhr-285, ceh-32, nhr-145, csp-1, nhr-242, nhr-248, nhr-9, nhr-253, nhr-254 -> c4 zinc finger in nuclear hormone receptors, and PAX family
nhr-148, npax-4, nhr-94, nhr-155, nhr-72, nhr-157, ceh-43, nhr-138, srt-58, nhr-161, nhr-166, ets-8, nhr-171, nhr-137, nhr-21, npax-1, nhr-108, sox-3, nhr-82, nhr-39, nhr-18, nhr-103, unc-39, nhr-192, nhr-97, nhr-38, nhr-196, nhr-197, pax-2, nhr-205, npax-3, nhr-84, ast-1, nhr-16, nhr-222, ceh-32, nhr-145, csp-1, nhr-248, nhr-9, nhr-253, nhr-254 -> c4 zinc finger in nuclear hormone receptors, and PAX family
npax-4, nhr-155, nhr-72, nhr-157, ceh-43, nhr-138, srt-58, nhr-161, nhr-166, ets-8, nhr-137, nhr-21, npax-1, nhr-108, sox-3, nhr-39, nhr-18, nhr-103, unc-39, nhr-38, nhr-196, nhr-197, pax-2, nhr-205, npax-3, nhr-84, ast-1, nhr-16, nhr-222, ceh-32, nhr-145, csp-1, nhr-248, nhr-9, nhr-253, nhr-254 -> PAX family, and c4 zinc finger in nuclear hormone receptors
npax-4, nhr-155, nhr-157, ceh-43, nhr-138, srt-58, nhr-161, nhr-166, ets-8, nhr-137, nhr-21, nhr-39, nhr-18, nhr-103, unc-39, nhr-38, nhr-196, pax-2, nhr-205, npax-3, nhr-84, ast-1, nhr-16, ceh-32, nhr-145, csp-1, nhr-9, nhr-253, nhr-254 -> PAX family, and Zinc finger, nuclear hormone receptor-type
npax-4, ceh-43, ets-8, nhr-137, nhr-21, nhr-39, nhr-18, nhr-103, unc-39, nhr-38, pax-2, nhr-84, ast-1, nhr-16, ceh-32, nhr-145, csp-1, nhr-253, nhr-254 -> Mixed, incl. Homeobox protein SIX1, N-terminal SD domain, and PAX family
npax-4, ceh-43, ets-8, nhr-137, unc-39, nhr-38, pax-2, nhr-84, ast-1, nhr-16, ceh-32, nhr-145, csp-1, nhr-254 -> Mixed, incl. Homeobox protein SIX1, N-terminal SD domain, and PAX family
ets-8, nhr-38, pax-2, nhr-16, csp-1, nhr-254 -> Mixed, incl. Regulation of response to gamma radiation, and RUNX1 regulates transcription of genes involved in BCR signaling
npax-4, ceh-43, unc-39, nhr-84, ast-1, ceh-32 -> Mixed, incl. Homeobox protein SIX1, N-terminal SD domain, and Dopaminergic neuron differentiation
nhr-138, srt-58, nhr-161, nhr-166, npax-3, nhr-9 -> Mixed, incl. PAX family, and Nuclear hormone receptor family member nhr-150
nhr-148, nhr-94, nhr-171, nhr-82, nhr-192, nhr-97 -> Mixed, incl. Nuclear hormone receptor family member nhr-150, and Signaling by Retinoic Acid
nhr-150, nhr-159, nhr-2, nhr-270, nhr-285 -> Mixed, incl. Hormone-mediated signaling pathway, and Nuclear hormone receptor family member nhr-150
elf-1, ets-9, F19F10.1, nhr-265, nhr-119 -> Ets domain, and Nuclear hormone receptor
nhr-64, nhr-167, hlh-4, nhr-252, nhr-255, hlh-10 -> Mixed, incl. bHLH transcription factor binding, and Response to lipid
hlh-14, cnd-1, hlh-16, pqn-26, hlh-31, ztf-11, hlh-2, lin-32, hlh-3, lin-22, ngn-1 -> Mixed, incl. Negative regulation of gliogenesis, and Neuroblast fate specification
hlh-14, ztf-11, hlh-2, lin-32, lin-22, ngn-1 -> Negative regulation of gliogenesis, and Neuroblast fate specification
wrm-1, vang-1, kin-19, lin-18, dsh-2, dsh-1, pry-1, C44H4.6, bar-1, lin-44, cfz-2, mom-2, apr-1, cwn-1, R03D7.5, mig-14, mig-5, mom-1, mom-5, sys-1, cwn-2, lit-1, egl-20, pop-1, gsk-3, mig-1, lin-17, sfrp-1, prkl-1 -> Canonical Wnt signaling pathway, and Non-canonical Wnt signaling pathway
vang-1, lin-18, dsh-2, dsh-1, lin-44, cfz-2, mom-2, cwn-1, mig-5, mom-5, egl-20, mig-1, lin-17, sfrp-1, prkl-1 -> Positive regulation of neuron migration, and Dishevelled-related protein
cfz-2, mom-2, cwn-1, mom-5, sfrp-1 -> Frizzled, and Wnt
vang-1, dsh-2, dsh-1, egl-20, mig-1, prkl-1 -> Dishevelled-related protein, and Positive regulation of sensory neuron axon guidance
wrm-1, kin-19, pry-1, C44H4.6, bar-1, apr-1, R03D7.5, sys-1, lit-1, pop-1, gsk-3 -> Negative regulation of canonical Wnt signaling pathway, and Proximal/distal pattern formation
F52C12.1, top-2, top-1, tdpt-1, gcna-1 -> PML body, and Topoisomerase
wrm-1, bar-1, apr-1, sys-1, lit-1, pop-1 -> Proximal/distal pattern formation, and Armadillo/beta-catenin-like repeats
kin-19, pry-1, C44H4.6, R03D7.5, gsk-3 -> Negative regulation of canonical Wnt signaling pathway
crm-1, daf-7, daf-4, sma-6, hen-1, mam-2, unc-129, aka-1, daf-14, adt-2, bra-2, daf-3, daf-1, tag-68, tig-2, lon-1, bra-1, scd-1, K09F5.1, daf-8, sma-4, sma-3, sma-9, scd-2, sma-10, dbl-1, daf-5, tig-3, mab-31, drag-1, mam-1, obr-3, sma-2, lon-3 -> Transmembrane receptor protein serine/threonine kinase signaling pathway, and MAM domain
crm-1, daf-7, daf-4, sma-6, unc-129, aka-1, daf-14, bra-2, daf-3, daf-1, tag-68, tig-2, lon-1, bra-1, daf-8, sma-4, sma-3, sma-9, sma-10, dbl-1, daf-5, tig-3, drag-1, obr-3, sma-2, lon-3 -> Transmembrane receptor protein serine/threonine kinase signaling pathway
daf-7, daf-4, sma-6, unc-129, aka-1, daf-14, daf-3, daf-1, tag-68, tig-2, daf-8, sma-4, sma-3, sma-9, sma-10, dbl-1, daf-5, tig-3, sma-2 -> SMAD protein signal transduction, and Ser/Thr protein kinase, TGFB receptor
daf-7, daf-4, sma-6, daf-14, daf-3, daf-1, daf-8, sma-9, sma-10, dbl-1, daf-5 -> Response to transforming growth factor beta
daf-4, sma-6, daf-14, sma-9, dbl-1 -> Response to BMP
daf-7, daf-3, daf-1, daf-8, daf-5 -> Detection of bacterium, and Pigment accumulation
hen-1, mam-2, scd-1, scd-2, mam-1 -> MAM domain, and Protein tyrosine kinase activator activity
srab-2, C30G12.2, madf-6, fbxb-69, ceh-1, clec-42, ceh-38, nhr-142, irld-33, frpr-9, vem-1, cest-1, nhr-102, bath-26, T10B5.10, nhr-273, Y22D7AL.16, nhr-236 -> Mostly uncharacterized, incl. BED zinc finger, and Transcriptional Regulation by VENTX
srab-2, madf-6, fbxb-69, ceh-1, clec-42, ceh-38, irld-33, frpr-9, nhr-102, T10B5.10, nhr-273, Y22D7AL.16, nhr-236 -> Mostly uncharacterized, incl. BED zinc finger, and Transcriptional Regulation by VENTX
